A KEGG organism pathway
Organism: Chromobacterium paludis (Prokaryotes > Bacteria > Betaproteobacteria > Chromobacterium)
Derived from the reference map by orthology, which does not show that the pathway is active here.

[Reaction sequence 1]
1) L-Tryptophan => IPA imine. L-Tryptophan + Oxygen <=> IPA imine + Hydrogen peroxide (R11119, EC 1.4.3.-). Catalysed by tryptophan oxidase VioA: FYK34_10595.
2) IPA imine => Protodeoxyviolaceinic acid. 2 IPA imine <=> Protodeoxyviolaceinic acid (R11131). Catalysed by violacein biosynthesis protein VioB: vioB (FYK34_10590); violacein biosynthesis protein VioE: vioE (FYK34_10575).
3) Protodeoxyviolaceinic acid => Protoviolaceinic acid. Protodeoxyviolaceinic acid + NADPH + Oxygen + H+ <=> Protoviolaceinic acid + NADP+ + H2O (R11134, EC 1.14.13.217). Catalysed by protodeoxyviolaceinate monooxygenase: FYK34_10580.
4) Protoviolaceinic acid <=> Violaceinic acid. Protoviolaceinic acid + Oxygen + NADPH + H+ <=> Violaceinic acid + NADP+ + H2O (R11135, EC 1.14.13.224). Catalysed by violacein synthase: FYK34_10585.
5) Violaceinic acid => Violacein. Violaceinic acid + Oxygen <=> Violacein + CO2 + H2O (R11136). Non-enzymatic.

[Further reactions]
Protodeoxyviolaceinic acid <=> Deoxyviolaceinic acid. Protodeoxyviolaceinic acid + Oxygen + NADPH + H+ <=> Deoxyviolaceinic acid + NADP+ + H2O (R11132, EC 1.14.13.224). Catalysed by violacein synthase: FYK34_10585.
Protodeoxyviolaceinic acid => Protoviolaceinic acid. Protodeoxyviolaceinic acid + NADH + H+ + Oxygen <=> Protoviolaceinic acid + NAD+ + H2O (R11158, EC 1.14.13.217). Catalysed by protodeoxyviolaceinate monooxygenase: FYK34_10580.
Protoviolaceinic acid <=> Violaceinic acid. Protoviolaceinic acid + Oxygen + NADH + H+ <=> Violaceinic acid + NAD+ + H2O (R11373, EC 1.14.13.224). Catalysed by violacein synthase: FYK34_10585.
Protodeoxyviolaceinic acid <=> Deoxyviolaceinic acid. Protodeoxyviolaceinic acid + Oxygen + NADH + H+ <=> Deoxyviolaceinic acid + NAD+ + H2O (R11374, EC 1.14.13.224). Catalysed by violacein synthase: FYK34_10585.

This pathway is Staurosporine biosynthesis - Chromobacterium paludis.
KEGG pathway chrm00404
Class: Metabolism > Biosynthesis of other secondary metabolites

[Modules complete in this genome]
Violacein biosynthesis, tryptophan => violacein (M00808)
